A KEGG organism pathway
Organism: Mycobacterium leprae TN (Prokaryotes > Bacteria > Actinomycetota > Mycobacterium)
Genes are placed on KEGG's reference pathway by orthology. The organism may not use every step.
Only part of this genome's gene assignments is listed here.

Reaction sequence 1 (genes listed for only part of it)
(1) L-Aspartate => 4-Phospho-L-aspartate. ATP + L-Aspartate <=> ADP + 4-Phospho-L-aspartate (R00480, EC 2.7.2.4). Catalysed by aspartate kinase: ask (ML2323).
(2) 4-Phospho-L-aspartate => L-Aspartate 4-semialdehyde. L-Aspartate 4-semialdehyde + Orthophosphate + NADP+ <=> 4-Phospho-L-aspartate + NADPH + H+ (R02291, EC 1.2.1.11). Catalysed by aspartate-semialdehyde dehydrogenase: asd (ML2322).
(3) L-Aspartate 4-semialdehyde => (2S,4S)-4-Hydroxy-2,3,4,5-tetrahydrodipicolinate. L-Aspartate 4-semialdehyde + Pyruvate <=> (2S,4S)-4-Hydroxy-2,3,4,5-tetrahydrodipicolinate + H2O (R10147, EC 4.3.3.7). Catalysed by 4-hydroxy-tetrahydrodipicolinate synthase: dapA (ML1513).
(4) (2S,4S)-4-Hydroxy-2,3,4,5-tetrahydrodipicolinate => 2,3,4,5-Tetrahydrodipicolinate. Reaction R04198 or R04199.
(5) 2,3,4,5-Tetrahydrodipicolinate => N-Succinyl-2-L-amino-6-oxoheptanedioate. Succinyl-CoA + 2,3,4,5-Tetrahydrodipicolinate + H2O <=> CoA + N-Succinyl-2-L-amino-6-oxoheptanedioate (R04365, EC 2.3.1.117). Catalysed by 2,3,4,5-tetrahydropyridine-2,6-dicarboxylate N-succinyltransferase: ML1058.
(6) N-Succinyl-2-L-amino-6-oxoheptanedioate <=> N-Succinyl-LL-2,6-diaminoheptanedioate. N-Succinyl-LL-2,6-diaminoheptanedioate + 2-Oxoglutarate <=> N-Succinyl-2-L-amino-6-oxoheptanedioate + L-Glutamate (R04475, EC 2.6.1.17). Catalysed by acetylornithine/N-succinyldiaminopimelate aminotransferase: argD (ML1409).
(7) N-Succinyl-LL-2,6-diaminoheptanedioate => LL-2,6-Diaminoheptanedioate. N-Succinyl-LL-2,6-diaminoheptanedioate + H2O <=> Succinate + LL-2,6-Diaminoheptanedioate (R02734, EC 3.5.1.18). Catalysed by succinyl-diaminopimelate desuccinylase: dapE (ML1059).
(8) LL-2,6-Diaminoheptanedioate <=> meso-2,6-Diaminoheptanedioate (R02735, EC 5.1.1.7). Catalysed by diaminopimelate epimerase: dapF (ML0996).
(9) meso-2,6-Diaminoheptanedioate => L-Lysine. meso-2,6-Diaminoheptanedioate <=> L-Lysine + CO2 (R00451, EC 4.1.1.20). Catalysed by diaminopimelate decarboxylase: lysA (ML1128).

Further reactions
* meso-2,6-Diaminoheptanedioate => UDP-N-acetylmuramoyl-L-alanyl-gamma-D-glutamyl-meso-2,6-diaminopimelate. ATP + UDP-N-acetylmuramoyl-L-alanyl-D-glutamate + meso-2,6-Diaminoheptanedioate <=> ADP + Orthophosphate + UDP-N-acetylmuramoyl-L-alanyl-gamma-D-glutamyl-meso-2,6-diaminopimelate (R02788, EC 6.3.2.13). Catalysed by UDP-N-acetylmuramoyl-L-alanyl-D-glutamate--2,6-diaminopimelate ligase: murE (ML0909).
* UDP-N-acetylmuramoyl-L-alanyl-gamma-D-glutamyl-meso-2,6-diaminopimelate => UDP-N-acetylmuramoyl-L-alanyl-D-glutamyl-6-carboxy-L-lysyl-D-alanyl-D-alanine. ATP + UDP-N-acetylmuramoyl-L-alanyl-gamma-D-glutamyl-meso-2,6-diaminopimelate + D-Alanyl-D-alanine <=> ADP + Orthophosphate + UDP-N-acetylmuramoyl-L-alanyl-D-glutamyl-6-carboxy-L-lysyl-D-alanyl-D-alanine (R04617, EC 6.3.2.10). Catalysed by UDP-N-acetylmuramoyl-tripeptide--D-alanyl-D-alanine ligase: murF (ML0910).
* L-Homoserine <=> L-Aspartate 4-semialdehyde. L-Homoserine + NAD+ <=> L-Aspartate 4-semialdehyde + NADH + H+ (R01773, EC 1.1.1.3). Catalysed by homoserine dehydrogenase: hom (ML1129).
* L-Homoserine <=> L-Aspartate 4-semialdehyde. L-Homoserine + NADP+ <=> L-Aspartate 4-semialdehyde + NADPH + H+ (R01775, EC 1.1.1.3). Catalysed by homoserine dehydrogenase: hom.

The pathway described above: Lysine biosynthesis - Mycobacterium leprae TN
KEGG pathway mle00300
Class: Metabolism > Amino acid metabolism
